Organism: Lonicera japonica
Source: MapMan bin assignment (PLAZA 5.0)

Genes assigned to this bin (1):
- Lj4C791T8

MapMan bin: Lipid metabolism > glycerolipid biosynthesis > cardiolipin > cardiolipin deacylase
Identifier: 5.2.8.2
Parent bin: Lipid metabolism > glycerolipid biosynthesis > cardiolipin
